Tetrahydrofolate interconversion in Zymoseptoria tritici IPO323

Class: One-carbon metabolism. Proteins placed by automatic annotation (unreviewed entries).

Member: glycine hydroxymethyltransferase (EC 2.1.2.1). Genes: MYCGRDRAFT_72901 (F9XCW7), MYCGRDRAFT_82700 (F9XM60)
  (6R)-5,10-methylene-5,6,7,8-tetrahydrofolate + glycine + H2O = (6S)-5,6,7,8-tetrahydrofolate + L-serine [RHEA:15481]
Member: formate--tetrahydrofolate ligase (EC 6.3.4.3). Genes: MYCGRDRAFT_52059 (F9WZM4)
  (6S)-5,6,7,8-tetrahydrofolate + formate + ATP = (6R)-10-formyltetrahydrofolate + ADP + phosphate [RHEA:20221]
Other members. Genes: MYCGRDRAFT_109648 (F9XCC6), MYCGRDRAFT_75203 (F9XHC5)
